Organism: Zea mays Ki11
Source: MaizeGDB_E2P2_Ki11 E2P2 pathway table (computationally predicted pathway/genome database)

Reactions in order:
1. S-adenosyl-L-methionine + salicylate => methylsalicylate + S-adenosyl-L-homocysteine (EC 2.1.1.274)
   enzyme: salicylate carboxymethyltransferase, encoded by Zm00030ab122820, Zm00030ab155710

Genes (2): Zm00030ab122820, Zm00030ab155710

This is the pathway methylsalicylate biosynthesis

Identifier: PWY18C3-22
Pathway class: Salicylate Biosynthesis
Linked pathways: methylsalicylate -> methylsalicylate degradation -> phenylpropanoid volatiles glycoconjugation (tomato); salicylate -> salicylate biosynthesis II
Expected taxonomic range: Magnoliopsida
Expected taxonomic range: Magnoliopsida
References: PMID 9881368, 24692651, 23955880, 26197563, 16222805, 11960742, 20462477, 23383981, 12921438, 8880210, 17810266, 15283665, 17904410, 17916738, 17916698, 19131332, 21311035, 20070566, 20059742

Summary (from the reference record of this pathway):
The organic volatile methylsalicylate is one of the more than 400 identified volatile organic compounds (VOCs) in plants detected so far [PMID 9881368] which play important roles in defining taste and aroma in fruits such as tomato [PMID 24692651]. But VOCs also represent compounds involved in plant defense through luring predators to plants preyed on by pests [PMID 23955880, 26197563, 16222805] and reproductive biology by attracting pollinators [PMID 11960742, 20462477, 23383981, 12921438]. Although hundreds of VOCs have been found in tomato, methylsalicylate belongs to the few aroma and flavor forming volatile compounds which are above the range of olfactory threshold perceivable by humans. Methylsalicylate is the principal compound (98%) found in essential oil of the perennial plant wintergreen (Gaultheria procumbens) and has been frequently used as food and medicinal additive claimed to have contributed to a drop in cardiovascular mortality in the United States. On the other side, methylsalicylate has also been under investigation because of potential poisoning effects on humans [PMID 8880210]. The catalyzing enzyme, i.e. salicylate 1-O-methyltransferase has been first characterized from Clarkia breweri which is also a member of a new methyltransferase family referred to as SABATH. Salicylate is known as an hormone that is involved in systemic disease resistant in plants, also referred to as systemic acquired resistance (SAR) [PMID 17810266, 15283665, 17904410] but growing evidence points to methylsalicylate as the transmitted signal [PMID 17916738, 17916698, 19131332, 21311035]. However, in order to initiate SAR methylsalicylate must be converted back to salicylate at the target location because in many cases O-methylester of plant hormones have been shown to be ineffective (see methylsalicylate degradation). In tomato, a cDNA encoding a salicylate O-methyltransferase (SAMT1) has been identified, cloned and expressed in E. coli and subsequently subjected to biochemical assays to determine catalytic properties of the enzyme [PMID 20070566]. It could be demonstrated that the SAMT1 encoded protein was very specific for salicylate forming methylsalicylate, hence acting as a salicylate 1-O-methyltransferase. This finding was confirmed by in vivo experiments with sense and antisense transgenic plants either producing significantly more methylsalicylate than control plants or significantly less of the methylsalicylate product [PMID 20070566]. In addition, silencing SAMT1 resulted in a higher infection rate by spider mites (Tetranychus urticae) in tomato because this plant pest became virtually undetectable for their predators. The switching-off of SAMT1 also made tomato plants more prone towards the root fungus Fusarium oxysporum indicating that SAMT1 and its encoded enzyme is able to interfere with direct and indirect plant defense reactions [PMID 20059742].
